AMP biosynthesis via salvage pathway in Actinocatenispora rupis

Class: Purine metabolism. Proteins placed by automatic annotation (unreviewed entries).

Sub-pathway: AMP from ADP
Step 1 of 1: adenylate kinase (EC 2.7.4.3). Genes: adk (Aru02nite_24920, A0A8J3IZT8)
  AMP + ATP = 2 ADP [RHEA:12973]

Sub-pathway: AMP from adenine
Step 1 of 1: adenine phosphoribosyltransferase (EC 2.4.2.7). Genes: apt (Aru02nite_05320, A0A8J3J5B7)
  AMP + diphosphate = 5-phospho-alpha-D-ribose 1-diphosphate + adenine [RHEA:16609]
